Cobalamin transport and metabolism - Rhodovastum atsumiense
KEGG pathway rap04980
Organism: Rhodovastum atsumiense (Prokaryotes > Bacteria > Alphaproteobacteria > Rhodovastum)
The steps and any description are KEGG's general ones. This genome's genes are matched to them by orthology.
Class: Organismal Systems > Digestive system

Interactions and regulation (reference wiring, genes placed by orthology)
* Key: -> activation, -| inhibition, => induced expression, =| repressed expression, --- binding, -+- dissociation, ..> indirect effect, -/- lost interaction, ... state change.
* cobO -> Cob(II)alamin (binding/association)
* Cobamide coenzyme -> scpA/RHOA_2173 [MUT]
* Cobamide coenzyme --- argK
* argK --- scpA/RHOA_2173 [MUT]

Genes
* cobO (RHOA_5248): Cobalamin adenosyltransferase [K00798; EC 2.5.1.17]
* cobO (RHOA_6089): Cobalamin adenosyltransferase [K00798; EC 2.5.1.17]
* argK (RHOA_2175): methylmalonyl-CoA mutase-interacting GTPase YgfD [K07588; EC 3.6.5.-]
* RHOA_2173: Methylmalonyl-CoA mutase [K01847; EC 5.4.99.2]
* scpA (RHOA_2174): methylmalonyl-CoA mutase [K01847; EC 5.4.99.2]
* metH (RHOA_6123): Methionine synthase [K00548; EC 2.1.1.13]
